Organism: Petunia axillaris
Source: MapMan bin assignment (PLAZA 5.0)

Genes assigned to this bin (2):
- Peaxi162Scf00467g00914
- Peaxi162Scf00788g00114

MapMan bin: Chromatin organisation > nucleosome remodeling > SWI/SNF chromatin remodeling complexes > plant-specific components > component LFR
Identifier: 12.4.1.3.1
Parent bin: Chromatin organisation > nucleosome remodeling > SWI/SNF chromatin remodeling complexes > plant-specific components
